Pathway: C5-Branched dibasic acid metabolism - Aeromonas dhakensis
KEGG pathway adh00660
Organism: Aeromonas dhakensis (Prokaryotes > Bacteria > other Gammaproteobacteria > Aeromonas)
Derived from the reference map by orthology, which does not show that the pathway is active here.
Class: Metabolism > Carbohydrate metabolism

[Isoleucine biosynthesis, pyruvate => 2-oxobutanoate (module M00535, partly present)]
Step 1: Pyruvate => (R)-2-Methylmalate. Reaction R07399. No gene is listed for this step.
Step 2: (R)-2-Methylmalate <=> 2-Methylmaleate. (R)-2-Methylmalate <=> 2-Methylmaleate + H2O (R03896, EC 4.2.1.35). Catalysed by 3-isopropylmalate/(R)-2-methylmalate dehydratase large subunit: leuC (CK627_21810); 3-isopropylmalate/(R)-2-methylmalate dehydratase small subunit: leuD (CK627_21815).
Step 3: 2-Methylmaleate <=> D-erythro-3-Methylmalate. 2-Methylmaleate + H2O <=> D-erythro-3-Methylmalate (R03898, EC 4.2.1.35). Catalysed by 3-isopropylmalate/(R)-2-methylmalate dehydratase large subunit: leuC; 3-isopropylmalate/(R)-2-methylmalate dehydratase small subunit: leuD.
Step 4: D-erythro-3-Methylmalate <=> 2-Oxobutanoate. 2-Oxobutanoate + CO2 + NADH + H+ <=> D-erythro-3-Methylmalate + NAD+ (R00994, EC 1.1.1.85). Catalysed by 3-isopropylmalate dehydrogenase: leuB (CK627_21805).

[Further reactions]
Pyruvate => (S)-2-Acetolactate. (S)-2-Acetolactate + CO2 <=> 2 Pyruvate (R00226, EC 2.2.1.6). Catalysed by acetolactate synthase I/II/III large subunit: CK627_03290, CK627_20515, CK627_21775; acetolactate synthase I/III small subunit: CK627_21770; acetolactate synthase II small subunit: CK627_03285.
(S)-2-Acetolactate => (R)-Acetoin. (S)-2-Acetolactate <=> (R)-Acetoin + CO2 (R02948, EC 4.1.1.5). Catalysed by acetolactate decarboxylase: budA (CK627_20520).
Itaconate <=> Itaconyl-CoA. ATP + Itaconate + CoA <=> ADP + Orthophosphate + Itaconyl-CoA (R02404, EC 6.2.1.5). Catalysed by succinyl-CoA synthetase alpha subunit: CK627_16395; succinyl-CoA synthetase beta subunit: CK627_16400.
